Organism: Dibothriocephalus latus. Proteins placed by automatic annotation (unreviewed entries).

Sub-pathway: alpha-D-mannose 1-phosphate from D-fructose 6-phosphate
Step 2 of 2: phosphomannomutase (EC 5.4.2.8). Genes: DILT_LOCUS3763 (A0A3P6TCD8)
  alpha-D-mannose 1-phosphate = D-mannose 6-phosphate [RHEA:11140]

Not placed at a step:
Other members. Genes: DILT_LOCUS11881 (A0A3P7LS09)

Pathway: GDP-alpha-D-mannose biosynthesis (nucleotide-sugar biosynthesis) in Dibothriocephalus latus.
